Clusters of the STRING functional association network
Organism: Halorientalis sp. IM1011

CheW-like domain, and Chemotaxis: AQL43086.1, AQL43087.1, cheB, AQL43089.1, AQL43730.1
Mixed, incl. Archaeal-type flagellum, and Type II/IV secretion system protein: AQL41325.1, AQL41326.1, AQL41327.1, AQL41328.1, AQL41329.1, AQL43091.1, AQL43092.1, AQL43093.1, AQL43094.1, AQL43095.1, AQL43099.1, AQL43100.1, AQL43101.1, AQL43102.1, AQL43103.1, AQL43104.1, AQL43105.1, AQL43106.1
Archaeal-type flagellum, and Type II/IV secretion system protein: AQL43093.1, AQL43094.1, AQL43095.1, AQL43099.1, AQL43100.1, AQL43101.1, AQL43102.1, AQL43103.1, AQL43104.1, AQL43105.1, AQL43106.1
Archaeal-type flagellum, and Type II/IV secretion system protein: AQL43099.1, AQL43101.1, AQL43102.1, AQL43103.1, AQL43104.1, AQL43105.1
Mixed, incl. tRNA (uracil) methyltransferase activity, and Type II secretion system GspF domain superfamily: AQL41325.1, AQL41326.1, AQL41327.1, AQL41328.1, AQL41329.1
Mixed, incl. Cell division, and DICT domain: AQL41593.1, AQL41594.1, AQL41596.1, AQL41597.1, AQL41598.1, AQL41601.1, AQL41728.1, ftsZ-2, AQL42052.1, AQL42053.1, AQL43379.1, cetZ-2, AQL43382.1
Mixed, incl. DHH family, and AAA domain: AQL41593.1, AQL41594.1, AQL41596.1, AQL41597.1, AQL41598.1, AQL41728.1
Mixed, incl. Tubulin/FtsZ-like, C-terminal domain, and Ribbon-helix-helix protein, copG family: ftsZ-2, AQL42052.1, AQL42053.1, AQL43379.1, cetZ-2, AQL43382.1
Mixed, incl. EKC/KEOPS complex, and PAS fold: AQL42229.1, AQL42230.1, AQL42233.1, AQL42234.1, AQL44487.1
Citrate cycle (TCA cycle), and Propanoate metabolism: AQL41208.1, AQL41320.1, AQL41580.1, AQL41599.1, AQL41600.1, AQL44442.1, AQL41823.1, AQL41824.1, AQL41845.1, AQL41936.1, AQL41992.1, AQL42584.1, AQL42588.1, AQL42610.1, AQL42725.1, AQL42781.1, AQL42821.1, AQL43036.1, AQL43039.1, AQL43040.1, AQL44533.1, AQL43264.1, AQL43272.1, AQL43275.1, AQL43469.1, AQL43737.1, AQL43869.1, AQL44018.1, AQL44019.1, AQL44020.1, AQL44021.1, AQL44083.1, sucD, sucC, AQL44104.1, AQL44106.1, AQL44114.1, AQL44115.1, AQL44119.1, AQL44190.1, aspA, AQL44379.1, AQL44380.1, AQL44392.1, AQL44393.1
Mixed, incl. Potassium ion transport, and Transporter activity: AQL41386.1, AQL41387.1, AQL41388.1, gshA, AQL41462.1, AQL41566.1, AQL41608.1, AQL41878.1, AQL41879.1, AQL42035.1, AQL42345.1, AQL42441.1, AQL42478.1, AQL42479.1, AQL42555.1, AQL44506.1, AQL42556.1, AQL42589.1, AQL42661.1, AQL42807.1, AQL42824.1, AQL44526.1, AQL43183.1, AQL43242.1, AQL43472.1, AQL43473.1, AQL43474.1, AQL43569.1, AQL43570.1, AQL43571.1, AQL43572.1, AQL44561.1, AQL43662.1, AQL43663.1, AQL43664.1, AQL43665.1, AQL43767.1, corA, AQL43799.1, AQL43852.1, AQL43855.1, AQL43856.1, AQL43915.1, AQL43924.1, AQL44023.1, AQL44024.1, AQL44077.1, AQL44078.1, AQL44099.1, AQL44100.1, AQL44101.1, AQL44102.1, AQL44103.1, AQL44107.1, AQL44108.1, AQL44109.1, AQL44110.1
Mixed, incl. Potassium ion transport, and Secondary active transmembrane transporter activity: AQL41386.1, AQL41387.1, AQL41388.1, gshA, AQL41462.1, AQL41566.1, AQL41608.1, AQL42035.1, AQL42345.1, AQL42441.1, AQL42589.1, AQL42661.1, AQL42807.1, AQL42824.1, AQL44526.1, AQL43183.1, AQL43242.1, AQL43569.1, AQL43570.1, AQL43571.1, AQL43572.1, AQL44561.1, AQL43662.1, AQL43663.1, AQL43664.1, AQL43665.1, AQL43767.1, corA, AQL43799.1, AQL43852.1, AQL43855.1, AQL43856.1, AQL43915.1, AQL43924.1, AQL44023.1, AQL44024.1, AQL44077.1, AQL44078.1, AQL44099.1, AQL44100.1, AQL44101.1, AQL44102.1, AQL44103.1, AQL44107.1, AQL44108.1, AQL44109.1, AQL44110.1
Citrate cycle (TCA cycle), and Propanoate metabolism: AQL41320.1, AQL41580.1, AQL41599.1, AQL41600.1, AQL44442.1, AQL41823.1, AQL41824.1, AQL41845.1, AQL41936.1, AQL41992.1, AQL42610.1, AQL42725.1, AQL42821.1, AQL43036.1, AQL43039.1, AQL43040.1, AQL44533.1, AQL43275.1, AQL43469.1, AQL43869.1, AQL44018.1, AQL44019.1, AQL44020.1, AQL44021.1, AQL44083.1, sucD, sucC, AQL44104.1, AQL44106.1, AQL44114.1, AQL44115.1, AQL44119.1, AQL44190.1, AQL44379.1, AQL44380.1, AQL44392.1, AQL44393.1
Mixed, incl. Potassium ion transport, and Secondary active transmembrane transporter activity: AQL41386.1, AQL41387.1, AQL41388.1, gshA, AQL41462.1, AQL41566.1, AQL41608.1, AQL42035.1, AQL42345.1, AQL42441.1, AQL42589.1, AQL42661.1, AQL42807.1, AQL42824.1, AQL44526.1, AQL43183.1, AQL43242.1, AQL43569.1, AQL43570.1, AQL43571.1, AQL43572.1, AQL44561.1, AQL43662.1, AQL43663.1, AQL43664.1, AQL43665.1, AQL43767.1, corA, AQL43799.1, AQL43852.1, AQL43855.1, AQL43856.1, AQL43915.1, AQL43924.1, AQL44023.1, AQL44024.1, AQL44077.1, AQL44078.1, AQL44099.1, AQL44100.1, AQL44101.1, AQL44102.1
Mixed, incl. Potassium ion transport, and Undecaprenyl-diphosphatase activity: gshA, AQL41462.1, AQL41566.1, AQL42035.1, AQL42345.1, AQL42441.1, AQL42589.1, AQL42661.1, AQL42807.1, AQL42824.1, AQL44526.1, AQL43183.1, AQL43242.1, AQL43569.1, AQL43570.1, AQL43571.1, AQL43572.1, AQL44561.1, AQL43767.1, corA, AQL43799.1, AQL43915.1, AQL43924.1, AQL44023.1, AQL44024.1
Potassium ion transport, and Undecaprenyl-diphosphatase activity: AQL41566.1, AQL42035.1, AQL42345.1, AQL42589.1, AQL42661.1, AQL42807.1, AQL44526.1, AQL43183.1, AQL43242.1, AQL43569.1, AQL43570.1, AQL43571.1, AQL43572.1, AQL44561.1, AQL43767.1, corA, AQL43799.1, AQL43924.1
Potassium uptake protein TrkA, and Cation transporter: AQL41566.1, AQL42589.1, AQL44526.1, AQL43183.1, AQL43569.1, AQL43570.1, AQL43571.1, AQL43572.1, AQL44561.1, AQL43767.1, AQL43799.1
Cation/H+ exchanger, and Cation transporter: AQL41566.1, AQL43183.1, AQL43572.1, AQL44561.1, AQL43767.1, AQL43799.1
Pyruvate metabolism: AQL41320.1, AQL41599.1, AQL41600.1, AQL44442.1, AQL41823.1, AQL41824.1, AQL41845.1, AQL41992.1, AQL42725.1, AQL43036.1, AQL43040.1, AQL44533.1, AQL43275.1, AQL43869.1, AQL44104.1, AQL44106.1, AQL44114.1, AQL44115.1, AQL44119.1, AQL44190.1, AQL44379.1, AQL44380.1, AQL44392.1, AQL44393.1
Thiamin diphosphate-binding fold, and CoA carboxylase activity: AQL41320.1, AQL41599.1, AQL41600.1, AQL41823.1, AQL41824.1, AQL41845.1, AQL42725.1, AQL43036.1, AQL43040.1, AQL44533.1, AQL44114.1, AQL44115.1, AQL44119.1, AQL44379.1, AQL44380.1
Thiamin diphosphate-binding fold, and acetate-CoA ligase activity: AQL41320.1, AQL41599.1, AQL41600.1, AQL41823.1, AQL41824.1, AQL41845.1, AQL42725.1, AQL43036.1, AQL43040.1, AQL44533.1
N-alpha-acetyl diaminobutyric acid deacetylase-like, and ATP-grasp fold, RimK-type: AQL42441.1, AQL42824.1, AQL43915.1, AQL44023.1, AQL44024.1
2-oxoglutarate synthase activity, and Pyruvate ferredoxin/flavodoxin oxidoreductase: AQL41599.1, AQL41600.1, AQL41823.1, AQL41824.1, AQL42725.1
Mixed, incl. Symporter activity, and Na+/H+ antiporter family: AQL41608.1, AQL43662.1, AQL43663.1, AQL43664.1, AQL43665.1, AQL44077.1, AQL44078.1, AQL44099.1, AQL44100.1, AQL44101.1, AQL44102.1
Symporter activity, and Na+/H+ antiporter family: AQL41608.1, AQL44099.1, AQL44100.1, AQL44101.1, AQL44102.1
Mixed, incl. Sodium/solute symporter, and Uracil-DNA glycosylase-like: AQL44103.1, AQL44107.1, AQL44108.1, AQL44109.1, AQL44110.1
Mixed, incl. Cation efflux family, and Protein of unknown function DUF5787: AQL41878.1, AQL41879.1, AQL42478.1, AQL42479.1, AQL42555.1, AQL44506.1, AQL42556.1, AQL43472.1, AQL43473.1, AQL43474.1
Mixed, incl. Cation efflux family, and Virulence factor BrkB: AQL42478.1, AQL42479.1, AQL42555.1, AQL44506.1, AQL42556.1
Mixed, incl. Cation efflux family, and Protein of unknown function DUF5787: AQL41878.1, AQL41879.1, AQL43472.1, AQL43473.1, AQL43474.1
Mostly uncharacterized, incl. Phosphate transporter, and MMPL family: AQL41528.1, AQL41529.1, AQL41780.1, AQL41782.1, AQL41968.1, AQL42037.1, AQL42040.1, AQL42353.1, AQL42367.1, AQL42368.1, AQL42369.1, AQL42371.1, AQL42798.1, AQL42816.1, AQL43341.1, AQL43418.1, AQL43897.1, AQL43899.1, AQL43901.1, AQL43902.1, AQL43903.1, AQL43949.1, AQL43950.1, AQL44579.1, AQL43951.1, AQL43952.1, AQL44580.1, AQL44363.1, AQL44364.1, AQL44365.1
Mixed, incl. Phosphate transporter, and MMPL family: AQL41528.1, AQL41529.1, AQL41780.1, AQL41782.1, AQL41968.1, AQL42037.1, AQL42040.1, AQL42353.1, AQL42367.1, AQL42368.1, AQL42369.1, AQL42371.1, AQL42798.1, AQL42816.1, AQL43341.1, AQL43418.1, AQL43949.1, AQL43950.1, AQL44579.1, AQL43951.1, AQL43952.1, AQL44580.1, AQL44363.1, AQL44364.1, AQL44365.1
Mixed, incl. MMPL family, and Phosphate transporter: AQL41780.1, AQL41782.1, AQL41968.1, AQL42353.1, AQL42367.1, AQL42368.1, AQL42369.1, AQL42371.1, AQL42816.1, AQL43341.1, AQL43949.1, AQL43950.1, AQL44579.1, AQL43951.1, AQL43952.1, AQL44580.1
Mixed, incl. Phosphate transporter, and MMPL family: AQL41780.1, AQL41782.1, AQL41968.1, AQL42353.1, AQL42367.1, AQL42368.1, AQL42369.1, AQL42371.1, AQL42816.1, AQL43341.1
Mixed, incl. MMPL family, and CARDB domain: AQL42367.1, AQL42368.1, AQL42369.1, AQL42371.1, AQL43341.1
Mixed, incl. MMPL family, and Domain of unknown function DUF4397: AQL43949.1, AQL43950.1, AQL44579.1, AQL43951.1, AQL43952.1, AQL44580.1
Mixed, incl. Phosphate transporter, and Type II CAAX prenyl endopeptidase Rce1-like: AQL42037.1, AQL42040.1, AQL42798.1, AQL43418.1, AQL44363.1, AQL44364.1, AQL44365.1
Mixed, incl. Acetyltransferase (GNAT) domain, and Domain in cystathionine beta-synthase and other proteins.: AQL43897.1, AQL43899.1, AQL43901.1, AQL43902.1, AQL43903.1
Mixed, incl. TTHA0068-like superfamily, and Helix-turn-helix, HxlR type: AQL43440.1, AQL43441.1, AQL44042.1, AQL44043.1, AQL44584.1, AQL44069.1, AQL44070.1
Mixed, incl. Luciferase-like domain, and Methane metabolism: AQL41384.1, AQL44427.1, AQL41414.1, AQL41420.1, AQL41421.1, AQL41422.1, AQL41491.1, AQL41492.1, AQL41493.1, AQL41578.1, AQL41907.1, AQL41938.1, AQL41940.1, AQL41941.1, AQL41942.1, AQL44464.1, AQL42307.1, AQL42355.1, AQL42559.1, AQL42754.1, AQL43019.1, AQL43138.1, AQL43139.1, AQL43140.1, mer, cofE, AQL43174.1, AQL43175.1, AQL43176.1, AQL43177.1, AQL43180.1, AQL43182.1, AQL43184.1, AQL43185.1, AQL43239.1, AQL43375.1, cofG, cofC, AQL43774.1, AQL43775.1, AQL43776.1, AQL44568.1, cofD, AQL44179.1, AQL44240.1, AQL44248.1, AQL44249.1, AQL44250.1, AQL44251.1, AQL44299.1
Mixed, incl. Luciferase-like domain, and F420-0 metabolic process: AQL41384.1, AQL41491.1, AQL41492.1, AQL41493.1, AQL41938.1, AQL41940.1, AQL41941.1, AQL41942.1, AQL44464.1, AQL42355.1, AQL42559.1, AQL42754.1, AQL43019.1, mer, cofE, AQL43180.1, AQL43182.1, AQL43184.1, AQL43185.1, AQL43375.1, cofG, cofC, AQL43774.1, AQL43775.1, AQL43776.1, AQL44568.1, cofD, AQL44179.1, AQL44240.1, AQL44248.1, AQL44249.1, AQL44250.1, AQL44251.1
